Organism: Oryza brachyantha
Source: MapMan bin assignment (PLAZA 5.0)

Genes assigned to this bin (3):
- LOC102712469 (uncharacterized LOC102712469)
- LOC102701013 (DNA polymerase delta subunit 4-like)
- OB08G29110

MapMan bin: Cell cycle organisation > DNA replication > elongation > DNA polymerase delta complex > component POLD4
Identifier: 13.2.3.2.4
Parent bin: Cell cycle organisation > DNA replication > elongation > DNA polymerase delta complex
